MapMan bin: Cellular respiration > oxidative phosphorylation > NADH dehydrogenase complex > non-core modules > alpha subcomplex > component NDUFA1
Species: Physcomitrium patens
Database: MapMan bin assignment (PLAZA 5.0)
Identifier: 2.4.1.4.1.1
Parent bin: Cellular respiration > oxidative phosphorylation > NADH dehydrogenase complex > non-core modules > alpha subcomplex

Genes assigned to this bin (2):
- Pp3c10_5690
- Pp3c10_5720
